Glycine biosynthesis in Psychrobacter immobilis

Class: Amino-acid biosynthesis. Proteins placed by automatic annotation (unreviewed entries).

Sub-pathway: glycine from L-serine
Step 1 of 1: glycine hydroxymethyltransferase (EC 2.1.2.1). Genes: glyA (C8D84_11663, A0A2V1ZR08)
  (6R)-5,10-methylene-5,6,7,8-tetrahydrofolate + glycine + H2O = (6S)-5,6,7,8-tetrahydrofolate + L-serine [RHEA:15481]
